Glycolysis in Bordetella genomosp. 10

Class: Carbohydrate degradation. Proteins placed by automatic annotation (unreviewed entries).

Sub-pathway: D-glyceraldehyde 3-phosphate and glycerone phosphate from D-glucose
Step 2 of 4: glucose-6-phosphate isomerase (EC 5.3.1.9). Genes: tal (CAL29_04800, A0A261SJV0)
  alpha-D-glucose 6-phosphate = beta-D-fructose 6-phosphate [RHEA:11816]
Step 4 of 4: fructose-bisphosphate aldolase (EC 4.1.2.13). Genes: CAL29_25955 (A0A261S354)
  beta-D-fructose 1,6-bisphosphate = D-glyceraldehyde 3-phosphate + dihydroxyacetone phosphate [RHEA:14729]

Sub-pathway: D-glyceraldehyde 3-phosphate from glycerone phosphate
Step 1 of 1: triose-phosphate isomerase (EC 5.3.1.1). Genes: tpiA (CAL29_06905, A0A261SKW0)
  D-glyceraldehyde 3-phosphate = dihydroxyacetone phosphate [RHEA:18585]

Sub-pathway: pyruvate from D-glyceraldehyde 3-phosphate
Step 2 of 5: phosphoglycerate kinase (EC 2.7.2.3). Genes: pgk (CAL29_26150, A0A261S215)
  (2R)-3-phosphoglycerate + ATP = (2R)-3-phospho-glyceroyl phosphate + ADP [RHEA:14801]
Step 3 of 5: phosphoglycerate mutase (2,3-diphosphoglycerate-dependent) (EC 5.4.2.11); phosphoglycerate mutase (2,3-diphosphoglycerate-independent) (EC 5.4.2.12). Genes: gpmA (CAL29_22725, A0A261S0C8), gpmA (CAL29_29250, A0A261S4Q4)
  (2R)-2-phosphoglycerate = (2R)-3-phosphoglycerate [RHEA:15901]
Step 4 of 5: phosphopyruvate hydratase (EC 4.2.1.11). Genes: eno (CAL29_20275, A0A261S0D2), eno (CAL29_21345, A0A261S161)
  (2R)-2-phosphoglycerate = phosphoenolpyruvate + H2O [RHEA:10164]
Step 5 of 5: pyruvate kinase (EC 2.7.1.40). Genes: CAL29_23385 (A0A261S1U3)
  pyruvate + ATP = phosphoenolpyruvate + ADP + H(+) [RHEA:18157]
